Betaine biosynthesis via choline pathway in Corynebacterium heidelbergense

Class: Amine and polyamine biosynthesis. Proteins placed by automatic annotation (unreviewed entries).

Sub-pathway: betaine aldehyde from choline (cytochrome c reductase route)
Step 1 of 1: choline dehydrogenase (EC 1.1.99.1). Genes: betA (DLJ54_03600, A0A364V744)
  choline + A = betaine aldehyde + AH2 [RHEA:17433]
